# RNA degradation - Candidatus Steffania adelgidicola
KEGG pathway sade03018
Organism: Candidatus Steffania adelgidicola (Prokaryotes > Bacteria > other Gammaproteobacteria > Steffania)
Genes are placed on KEGG's reference pathway by orthology. The organism may not use every step.
Only part of this genome's gene assignments is listed here.
Class: Genetic Information Processing > Folding, sorting and degradation

Genes:
- pfkA (GFK82_00466): ATP-dependent 6-phosphofructokinase isozyme 1 [K00850; EC 2.7.1.11]
- pnp (GFK82_00342): Polyribonucleotide nucleotidyltransferase [K00962; EC 2.7.7.8]
- pcnB (GFK82_00112): Poly(A) polymerase I [K00970; EC 2.7.7.19]
- eno (GFK82_00414): Enolase [K01689; EC 4.2.1.11]
- rho (GFK82_00085): transcription termination factor Rho [K03628]
- hfq (GFK82_00006): host factor-I protein [K03666]
- dnaK (GFK82_00168): molecular chaperone DnaK [K04043]
- groL (GFK82_00059): 60 kDa chaperonin [K04077; EC 5.6.1.7]
- deaD (GFK82_00344): ATP-dependent RNA helicase DeaD [K05592; EC 5.6.2.7]
- rne (GFK82_00258): Ribonuclease E [K08300; EC 3.1.26.12]
- rppH (GFK82_00593): putative (di)nucleoside polyphosphate hydrolase [K08311; EC 3.6.1.-]
- rhlE (GFK82_00201): ATP-dependent RNA helicase RhlE [K11927; EC 5.6.2.7]
- rnr (GFK82_00011): Ribonuclease R [K12573; EC 3.1.13.1]
